Organism: Trebonia kvetii. Proteins placed by automatic annotation (unreviewed entries).

Sub-pathway: AMP from IMP
Step 1 of 2: adenylosuccinate synthase (EC 6.3.4.4). Genes: purA (EAS64_41705, A0A6P2BKY6), purA (EAS64_29510, A0A6P2BTE1)
  IMP + L-aspartate + GTP = N(6)-(1,2-dicarboxyethyl)-AMP + GDP + phosphate + 2 H(+) [RHEA:15753]
Step 2 of 2: adenylosuccinate lyase (EC 4.3.2.2). Genes: EAS64_29525 (A0A6P2BWS3)
  (2S)-2-[5-amino-1-(5-phospho-beta-D-ribosyl)imidazole-4-carboxamido]succinate = 5-amino-1-(5-phospho-beta-D-ribosyl)imidazole-4-carboxamide + fumarate [RHEA:23920]
  N(6)-(1,2-dicarboxyethyl)-AMP = fumarate + AMP [RHEA:16853]

Pathway: AMP biosynthesis via de novo pathway (purine metabolism) in Trebonia kvetii.
